NAD Metabolism in Chlamydia gallinacea 08 1274 3
Subsystem of EMBL GEMs Chlamydia gallinacea 08 1274 3, a genome-scale metabolic model of Chlamydia gallinacea 08 1274 3. It holds 3 reactions and 1 gene.
The model file names no subsystems; reactions are grouped by the subsystem or pathway that their identifiers have in BiGG, VMH, KEGG or MetaCyc, so a group may be only a fragment of its pathway.

- H2O + NMN → Phosphate + N Ribosylnicotinamide C11H15N2O5 in the cytosol. Nicotinamide ribonucleotide phosphohydrolase (EC 3.1.3.5), encoded by WP_021828565.1.
- ATP + Nicotinate D-ribonucleoside → ADP + H+ + Nicotinate D-ribonucleotide in the cytosol. Nicotinate D-ribonucleotide synthase (ATP) (EC 2.7.1.173), encoded by WP_021828565.1.
- H2O + Nicotinate D-ribonucleotide → Phosphate + Nicotinate D-ribonucleoside in the cytosol. 5'-nucleotidase (EC 3.1.3.5), no gene assigned.